One subsystem of Xam_BiGG_minimal_media (davidoctaviobotero/Xpm_metabolic_model), a genome-scale metabolic model of Xanthomonas phaseoli pv. manihotis str. CIO151: 3 reactions and 3 genes.
The model file names no subsystems; reactions are grouped by the subsystem or pathway that their identifiers have in BiGG, VMH, KEGG or MetaCyc, so a group may be only a fragment of its pathway.

1. Isocitrate lyase, EC 4.1.3.1
   Isocitrate => Succinate + Glyoxylate  (cytosol)
   Genes: 1185660.4.peg.242

2. Malate synthase, EC 2.3.3.9
   H2O + Glyoxylate + Acetyl-CoA => L-Malate + H+ + CoA  (cytosol)
   Genes: 1185660.4.peg.241

3. Phosphoenolpyruvate carboxylase, EC 4.1.1.31
   H2O + CO2 + Phosphoenolpyruvate => H+ + Oxaloacetate + Phosphate  (cytosol)
   Genes: 1185660.4.peg.850

Genes: 1185660.4.peg.242, 1185660.4.peg.241, 1185660.4.peg.850

Subsystem: Anaplerotic Reactions